Enterobacterial common antigen biosynthesis in Providencia burhodogranariea DSM 19968

Class: Bacterial outer membrane biogenesis. Proteins placed by automatic annotation (unreviewed entries).

Member: dTDP-4-amino-4,6-dideoxygalactose transaminase (EC 2.6.1.59). Genes: wecE (OOA_10941, K8WKT4)
  dTDP-4-amino-4,6-dideoxy-alpha-D-galactose + 2-oxoglutarate = dTDP-4-dehydro-6-deoxy-alpha-D-glucose + L-glutamate [RHEA:10368]
Member: UDP-N-acetylglucosamine 2-epimerase (non-hydrolyzing) (EC 5.1.3.14). Genes: wecB (OOA_10916, K8WKS9)
  UDP-N-acetyl-alpha-D-glucosamine = UDP-N-acetyl-alpha-D-mannosamine [RHEA:17213]
Member: UDP-N-acetyl-D-mannosamine dehydrogenase (EC 1.1.1.336). Genes: wecC (OOA_10921, K8WKY7)
  UDP-N-acetyl-alpha-D-mannosamine + 2 NAD(+) + H2O = UDP-N-acetyl-alpha-D-mannosaminouronate + 2 NADH + 3 H(+) [RHEA:25780]
Member: UDP-N-acetylglucosamine--undecaprenyl-phosphate N-acetylglucosaminephosphotransferase (EC 2.7.8.33). Genes: wecA (OOA_10906, K8WMK2)
  di-trans,octa-cis-undecaprenyl phosphate + UDP-N-acetyl-alpha-D-glucosamine = N-acetyl-alpha-D-glucosaminyl-di-trans,octa-cis-undecaprenyl diphosphate + UMP [RHEA:28090]
Member: lipopolysaccharide N-acetylmannosaminouronosyltransferase (EC 2.4.1.180). Genes: wecG (OOA_10961, K8WUV4)
  UDP-N-acetyl-alpha-D-mannosaminouronate + N-acetyl-alpha-D-glucosaminyl-di-trans,octa-cis-undecaprenyl diphosphate = beta-D-ManNAcA-(1->4)-alpha-D-GlcNAc-di-trans,octa-cis-undecaprenyl diphosphate + UDP + H(+) [RHEA:28366]
Member: TDP-N-acetylfucosamine:lipid II N-acetylfucosaminyltransferase (EC 2.4.1.325). Genes: wecF (OOA_10951, K8WYC2)
  beta-D-ManNAcA-(1->4)-alpha-D-GlcNAc-di-trans,octa-cis-undecaprenyl diphosphate + dTDP-4-acetamido-4,6-dideoxy-alpha-D-galactose = alpha-D-FucNAc4-(1->4)-beta-D-ManNAcA-(1->4)-D-GlcNAc-undecaprenyl diphosphate + dTDP + H(+) [RHEA:28759]
Member: dTDP-4-amino-4,6-dideoxy-D-galactose acyltransferase (EC 2.3.1.210). Genes: wecD (OOA_10936, K8WUV0)
  dTDP-4-amino-4,6-dideoxy-alpha-D-galactose + acetyl-CoA = dTDP-4-acetamido-4,6-dideoxy-alpha-D-galactose + CoA + H(+) [RHEA:34443]
Other members. Genes: wzxE (OOA_10946, K8WKZ3), wzyE (OOA_10956, K8WML0), wzzE (OOA_10911, K8WUU5)
